Naphthalene degradation - Yinghuangia sp. ASG 101
KEGG pathway yia00626
Organism: Yinghuangia sp. ASG 101 (Prokaryotes > Bacteria > Actinomycetota > Yinghuangia)
Genes are placed on KEGG's reference pathway by orthology. The organism may not use every step.
Class: Metabolism > Xenobiotics biodegradation and metabolism

[Reactions]
  1-Hydroxymethylnaphthalene => 1-Naphthaldehyde. 1-Hydroxymethylnaphthalene + NAD+ <=> 1-Naphthaldehyde + NADH + H+ (R06917, EC 1.1.1.1). Catalysed by S-(hydroxymethyl)glutathione dehydrogenase / alcohol dehydrogenase: LO772_02250, LO772_10565, LO772_25345; alcohol dehydrogenase, propanol-preferring: LO772_04830, LO772_33965.
  (2-Naphthyl)methanol => 2-Naphthaldehyde. (2-Naphthyl)methanol + NAD+ <=> 2-Naphthaldehyde + NADH + H+ (R06927, EC 1.1.1.1). Catalysed by S-(hydroxymethyl)glutathione dehydrogenase / alcohol dehydrogenase: LO772_02250, LO772_10565, LO772_25345; alcohol dehydrogenase, propanol-preferring: LO772_04830, LO772_33965.
